Organism: Hyaloscypha hepaticicola. Proteins placed by automatic annotation (unreviewed entries).

Other members. Genes: NA56DRAFT_722040 (A0A2J6Q3E2), NA56DRAFT_716053 (A0A2J6QBG1), NA56DRAFT_590096 (A0A2J6QP65)

Pathway: cellulose degradation (glycan metabolism) in Hyaloscypha hepaticicola.
